MapMan bin: Plant reproduction > pollination and fertilization > pollen tube growth > regulatory protein *(LARP6)
Species: Solanum tuberosum
Database: MapMan bin assignment (Mercator4 v7, UniTato)
Identifier: 28.2.2.3
Parent bin: Plant reproduction > pollination and fertilization > pollen tube growth

Genes assigned to this bin (6):
Soltu.DM.01G047830, Soltu.DM.02G013600, Soltu.DM.08G006220, Soltu.DM.10G015240, Soltu.DM.12G003780, Soltu.DM.12G020130
